MapMan bin: Phytohormone action > strigolactone > perception and signal transduction > signal transducer (KUF1)
Species: Zea mays
Database: MapMan bin assignment (PLAZA 5.0)
Identifier: 11.9.2.4
Parent bin: Phytohormone action > strigolactone > perception and signal transduction

Genes assigned to this bin (1):
- LOC100275515 (uncharacterized LOC100275515)
